One subsystem of AGORA2 Pediococcus acidilactici ERR2221169, a genome-scale metabolic model of Pediococcus acidilactici ERR2221169, version 2.01: 3 reactions and 2 genes.
Reactions are grouped by the subsystem they have in other AGORA2 strains.

reaction | equation | compartment | EC | gene rule | PMID
Phosphoglycolate Phosphatase | 2-phosphonatoglycolate(3-) + H2O → glycolate + phosphate | cytoplasm | 3.1.3.18 | ERR2221169.contigs.RAST.CDS.44 | -
tartronate semialdehyde reductase irreversible | 2-Hydroxy-3-oxopropanoate + H+ + NADH → D-glycerate + NAD+ | cytoplasm | - | ERR2221169.contigs.RAST.CDS.324 | -
tartronate semialdehyde reductase, NADP | 2-Hydroxy-3-oxopropanoate + H+ + NADPH ⇌ D-glycerate + NADP+ | cytoplasm | 1.1.1.60 | ERR2221169.contigs.RAST.CDS.324 | -

Subsystem: Glyoxylate and dicarboxylate metabolism